Phenylacetate degradation in Actinomadura syzygii

Class: Aromatic compound metabolism. Proteins placed by automatic annotation (unreviewed entries).

Member: phenylacetate--CoA ligase (EC 6.2.1.30). Genes: FXF65_31895 (A0A5D0TXH4)
  2-phenylacetate + ATP + CoA = phenylacetyl-CoA + AMP + diphosphate [RHEA:20956]
